Transport in Desulfovibrio putealis DSM 16056
Subsystem of EMBL GEMs Desulfovibrio putealis DSM 16056, a genome-scale metabolic model of Desulfovibrio putealis DSM 16056. It holds 65 reactions and 56 genes.
The model file names no subsystems; reactions are grouped by the subsystem or pathway that their identifiers have in BiGG, VMH, KEGG or MetaCyc, so a group may be only a fragment of its pathway.

- H+ [extracellular space] + 2-Phosphoglycolate [extracellular space] <=> 2-Phosphoglycolate [cytosol] + H+ [cytosol]. 2 Phosphoglycolate transport inout via proton symport, no gene assigned.
- 3'-AMP [extracellular space] + H+ [extracellular space] <=> H+ [cytosol] + 3'-AMP [cytosol]. 3  AMP transport inout via proton symport, no gene assigned.
- 3'-cmp [extracellular space] + H+ [extracellular space] <=> H+ [cytosol] + 3'-cmp [cytosol]. 3  CMP transport in via proton symport, no gene assigned.
- 3'-GMP [extracellular space] + H+ [extracellular space] <=> H+ [cytosol] + 3'-GMP [cytosol]. Guanosine 3  phsophate transport inout via proton symport, no gene assigned.
- 3'-UMP [extracellular space] + H+ [extracellular space] <=> H+ [cytosol] + 3'-UMP [cytosol]. 3  UMP transport in via proton symport, no gene assigned.
- Adenosine [extracellular space] + H+ [extracellular space] => Adenosine [cytosol] + H+ [cytosol]. Adenosine transport in via proton symport, encoded by WP_027189704.1.
- ATP [cytosol] + H2O [cytosol] + L-Alanine [extracellular space] => ADP [cytosol] + L-Alanine [cytosol] + H+ [cytosol] + Phosphate [cytosol]. L-alanine transport via ABC system, encoded by WP_027192612.1 and WP_027192613.1 and WP_027192614.1 and WP_027192615.1 and WP_027192616.1.
- Beta-Alanine [extracellular space] + H+ [extracellular space] => Beta-Alanine [cytosol] + H+ [cytosol]. Beta Alanine transport in via proton symport, no gene assigned.
- R R 2 3 Butanediol [cytosol] <=> R R 2 3 Butanediol [extracellular space]. R R  butanediol transport, no gene assigned.
- ATP [cytosol] + Calcium [cytosol] + H2O [cytosol] => ADP [cytosol] + H+ [cytosol] + Phosphate [cytosol] + Calcium [extracellular space]. Calcium efflux  via ABC system (EC 3.6.3, 3.6.3.8), encoded by WP_027190147.1.
- Calcium [cytosol] + H+ [extracellular space] <=> H+ [cytosol] + Calcium [extracellular space]. Calcium transport inout via proton antiporter, encoded by WP_027189701.1.
- ATP [cytosol] + Cadmium [cytosol] + H2O [cytosol] => ADP [cytosol] + H+ [cytosol] + Phosphate [cytosol] + Cadmium [extracellular space]. Cadmium transport out via ABC system (EC 3.6.3.46), encoded by WP_027191951.1 or WP_043645438.1.
- Cadmium [cytosol] + H+ [extracellular space] + Potassium [extracellular space] => H+ [cytosol] + Potassium [cytosol] + Cadmium [extracellular space]. Cadminum transport out via antiport, encoded by WP_051272673.1.
- Citrate [extracellular space] + H+ [extracellular space] + Nickel [extracellular space] => Citrate [cytosol] + H+ [cytosol] + Nickel [cytosol]. Citrate transport in via Ni complex, no gene assigned.
- Coenzyme A [extracellular space] <=> Coenzyme A [cytosol]. COAt, no gene assigned.
- Co2+ [cytosol] <=> Co2+ [extracellular space]. Cobalt (Co+2) transport via diffusion (extracellular to cytoplasm), encoded by WP_027190424.1.
- ATP [cytosol] + Cu2+ [cytosol] + H2O [cytosol] => ADP [cytosol] + H+ [cytosol] + Phosphate [cytosol] + Cu2+ [extracellular space]. Copper export via ATPase (EC 3.6.3.4), encoded by WP_027190427.1.
- Cytidine [extracellular space] + H+ [extracellular space] => Cytidine [cytosol] + H+ [cytosol]. Cytidine transport in via proton symport, encoded by WP_027189704.1.
- Dodecanoate (n-C12:0) [periplasm] + H+ [periplasm] => Dodecanoate (n-C12:0) [cytosol] + H+ [cytosol]. Dodecanoate transport via proton symport, no gene assigned.
- ATP [cytosol] + H2O [cytosol] + Fe2+ [extracellular space] => ADP [cytosol] + Fe2+ [cytosol] + H+ [cytosol] + Phosphate [cytosol]. Iron (II) transport via ABC system, encoded by WP_043646664.1 or (WP_027192162.1 and WP_043646664.1).
- Phosphoenolpyruvate [cytosol] + D-Fructose [extracellular space] => D-Fructose 1-phosphate [cytosol] + Pyruvate [cytosol]. D-fructose transport via PEP:Pyr PTS, encoded by WP_027189970.1.
- Fumarate [extracellular space] + H+ [extracellular space] <=> Fumarate [cytosol] + H+ [cytosol]. Fumarate reversible transport via symport, encoded by WP_027189620.1.
- D-Galactose [extracellular space] + H+ [extracellular space] => D-Galactose [cytosol] + H+ [cytosol]. D galactose transport in via proton symport, no gene assigned.
- D-Galacturonate [extracellular space] + H+ [extracellular space] <=> D-Galacturonate [cytosol] + H+ [cytosol]. D-galacturonate transport via proton symport, reversible, encoded by WP_027190213.1.
- ATP [cytosol] + H2O [cytosol] + D-Glucose [extracellular space] => ADP [cytosol] + D-Glucose [cytosol] + H+ [cytosol] + Phosphate [cytosol]. D-glucose transport via ABC system (EC 3.6.3.17), encoded by WP_027190886.1 and WP_027190887.1 and WP_051272237.1.
- D-Glucuronate [extracellular space] + H+ [extracellular space] <=> D-Glucuronate [cytosol] + H+ [cytosol]. D-glucuronate transport via proton symport, reversible, encoded by WP_027190213.1.
- ATP [cytosol] + H2O [cytosol] + L-Glutamine [extracellular space] => ADP [cytosol] + L-Glutamine [cytosol] + H+ [cytosol] + Phosphate [cytosol]. L-glutamine transport via ABC system (EC 3.6.3.21), encoded by (WP_027189742.1 and WP_027191519.1 and WP_084502361.1) or (WP_027192318.1 and WP_027192319.1 and WP_027192320.1 and WP_027192321.1).
- ATP [cytosol] + H2O [cytosol] + L-Glutamate [extracellular space] => ADP [cytosol] + L-Glutamate [cytosol] + H+ [cytosol] + Phosphate [cytosol]. L-glutamate transport via ABC system (EC 3.6.3.21), encoded by WP_027189741.1 and WP_027192319.1.
- H+ [periplasm] + Hexadecanoate (n-C16:0) [periplasm] => H+ [cytosol] + Hexadecanoate (n-C16:0) [cytosol]. Hexadecanoate transport via proton symport, no gene assigned.
- Hg2+ [extracellular space] <=> Hg2+ [cytosol]. Mercury transport, encoded by WP_027190165.1.
- H+ [extracellular space] + 4-Hydroxyphenylacetate [extracellular space] <=> H+ [cytosol] + 4-Hydroxyphenylacetate [cytosol]. Ydroxyphenylacetate transport in via proton symporter, encoded by WP_043644320.1.
- Indole 3 acetaldehyde [cytosol] <=> Indole 3 acetaldehyde [extracellular space]. Indoleacetaldehyde transport  extracellular, no gene assigned.
- ATP [cytosol] + H2O [cytosol] + L-Isoleucine [extracellular space] => ADP [cytosol] + H+ [cytosol] + L-Isoleucine [cytosol] + Phosphate [cytosol]. L-isoleucine transport via ABC system, encoded by WP_027192612.1 and WP_027192613.1 and WP_027192614.1 and WP_027192615.1 and WP_027192616.1.
- ATP [cytosol] + H2O [cytosol] + Potassium [extracellular space] => ADP [cytosol] + H+ [cytosol] + Potassium [cytosol] + Phosphate [cytosol]. Potassium ABC transporter (EC 3.6.3.12), encoded by WP_027192634.1 and WP_027192635.1 and WP_027192636.1.
- Potassium [extracellular space] => Potassium [cytosol]. Potassium transport via uniport (facilitated diffusion), encoded by WP_043646636.1.
- ATP [cytosol] + H2O [cytosol] + L-Leucine [extracellular space] => ADP [cytosol] + H+ [cytosol] + L-Leucine [cytosol] + Phosphate [cytosol]. L-leucine transport via ABC system, encoded by WP_027192612.1 and WP_027192613.1 and WP_027192614.1 and WP_027192615.1 and WP_027192616.1.
- L-Lysine [cytosol] + H+ [extracellular space] => H+ [cytosol] + L-Lysine [extracellular space]. L lysine transport out via proton antiport reversible, encoded by WP_027190298.1 or WP_027191339.1.
- H+ [extracellular space] + L-Malate [extracellular space] <=> H+ [cytosol] + L-Malate [cytosol]. L malate reversible transport via proton symport, encoded by WP_027189620.1.
- H+ [periplasm] + L-Malate [periplasm] <=> H+ [cytosol] + L-Malate [cytosol]. Malate transport via diffusion (periplasm to cytosol), no gene assigned.
- ATP [cytosol] + H2O [cytosol] + Maltose [extracellular space] => ADP [cytosol] + H+ [cytosol] + Maltose [cytosol] + Phosphate [cytosol]. Maltose transport via ABC system (EC 3.6.3.19), encoded by WP_027190886.1 and WP_027190887.1 and WP_051272237.1.
- ATP [cytosol] + H2O [cytosol] + Maltoheptaose [extracellular space] => ADP [cytosol] + H+ [cytosol] + Maltoheptaose [cytosol] + Phosphate [cytosol]. MALTHPabc, encoded by WP_027190886.1 and WP_027190887.1 and WP_051272237.1.
- ATP [cytosol] + H2O [cytosol] + Magnesium [extracellular space] => ADP [cytosol] + H+ [cytosol] + Magnesium [cytosol] + Phosphate [cytosol]. Magnesium transport via ABC system (EC 3.6.3.2), encoded by WP_027190609.1.
- Magnesium [extracellular space] => Magnesium [cytosol]. Magnesium transport in/out via permease (no H+), encoded by WP_027190424.1.
- H+ [extracellular space] + Mn2+ [extracellular space] => H+ [cytosol] + Mn2+ [cytosol]. Manganese transport in via proton symport, encoded by WP_027191580.1 or WP_043647048.1.
- ATP [cytosol] + H2O [cytosol] + Molybdate [extracellular space] => ADP [cytosol] + H+ [cytosol] + Molybdate [cytosol] + Phosphate [cytosol]. Molybdate transport via ABC system (EC 3.6.3.29), encoded by (WP_027189597.1 and WP_027190675.1 and WP_027192262.1 and WP_027192528.1) or (WP_027189597.1 and WP_027190675.1 and WP_027192262.1 and WP_043645028.1) or (WP_027189597.1 and WP_027191062.1 and WP_027192262.1 and WP_027192528.1) or (WP_027189597.1 and WP_027191062.1 and WP_027192262.1 and WP_043645028.1).
- ATP [cytosol] + H2O [cytosol] + Methanesulfonate [extracellular space] => ADP [cytosol] + H+ [cytosol] + Methanesulfonate [cytosol] + Phosphate [cytosol]. Methanesulfonate transport via ABC system, encoded by WP_027189774.1 and WP_043646018.1 and WP_051272493.1.
- H+ [periplasm] + Undecaprenyl diphosphate galactose-rhamnose-mannose-abequose-acetyl [cytosol] => H+ [cytosol] + Undecaprenyl diphosphate galactose-rhamnose-mannose-abequose-acetyl [periplasm]. O-antigen unit (O5) translocase, no gene assigned.
- Undecaprenyl diphosphate galactose-rhamnose-mannose-abequose-acetyl [periplasm] => Undecaprenyl diphosphate galactose-rhamnose-mannose-abequose-acetyl [extracellular space]. O-antigen unit (O5) translocase, no gene assigned.
- H+ [periplasm] + Octadecanoate (n-C18:0) [periplasm] => H+ [cytosol] + Octadecanoate (n-C18:0) [cytosol]. Octadecanoate transport via proton symport, no gene assigned.
- H+ [periplasm] + Octadecenoate (n-C18:1) [periplasm] => H+ [cytosol] + Octadecenoate (n-C18:1) [cytosol]. Octadecenoate transport via proton symport, no gene assigned.
- ATP [cytosol] + H2O [cytosol] + Phosphate [extracellular space] => ADP [cytosol] + H+ [cytosol] + 2 Phosphate [cytosol]. Phosphate transport via ABC system (EC 3.6.3.27), encoded by WP_027192010.1 or (WP_027192010.1 and WP_027192351.1 and WP_027192352.1 and WP_027192353.1).
- H+ [extracellular space] + Sulfate [extracellular space] => H+ [cytosol] + Sulfate [cytosol]. Sulfate transport in via proton symport, encoded by WP_027191723.1.
- Sulfur [extracellular space] <=> Sulfur [cytosol]. Sulfur diffusion, spontaneous (no gene).
- ATP [cytosol] + H2O [cytosol] + Sulfate [extracellular space] => ADP [cytosol] + H+ [cytosol] + Phosphate [cytosol] + Sulfate [cytosol]. Sulfate transport via ABC system (EC 3.6.3.25), encoded by (WP_027189597.1 and WP_027190675.1 and WP_027192262.1 and WP_027192528.1) or (WP_027189597.1 and WP_027190675.1 and WP_027192262.1 and WP_043645028.1) or (WP_027189597.1 and WP_027191062.1 and WP_027192262.1 and WP_027192528.1) or (WP_027189597.1 and WP_027191062.1 and WP_027192262.1 and WP_043645028.1).
- Succinate [cytosol] + L-tartrate [extracellular space] <=> L-tartrate [cytosol] + Succinate [extracellular space]. Tartrate/succinate antiporter, encoded by WP_027192650.1.
- H+ [extracellular space] + Thymidine [extracellular space] => H+ [cytosol] + Thymidine [cytosol]. Thymidine transport in via proton symport, encoded by WP_027189704.1.
- ATP [cytosol] + H2O [cytosol] + Trehalose [extracellular space] => ADP [cytosol] + H+ [cytosol] + Phosphate [cytosol] + Trehalose [cytosol]. Trehalose  transport via ABC system, encoded by WP_027190886.1 and WP_027190887.1 and WP_051272237.1.
- ATP [cytosol] + H2O [cytosol] + Thiosulfate [extracellular space] => ADP [cytosol] + H+ [cytosol] + Phosphate [cytosol] + Thiosulfate [cytosol]. Thiosulfate transport via ABC system (EC 3.6.3.25), encoded by (WP_027189597.1 and WP_027190675.1 and WP_027192262.1 and WP_027192528.1) or (WP_027189597.1 and WP_027190675.1 and WP_027192262.1 and WP_043645028.1) or (WP_027189597.1 and WP_027191062.1 and WP_027192262.1 and WP_027192528.1) or (WP_027189597.1 and WP_027191062.1 and WP_027192262.1 and WP_043645028.1).
- H+ [periplasm] + Tetradecanoate (n-C14:0) [periplasm] => H+ [cytosol] + Tetradecanoate (n-C14:0) [cytosol]. Tetradecanoate transport via proton symport, no gene assigned.
- H+ [extracellular space] + Uracil [extracellular space] => H+ [cytosol] + Uracil [cytosol]. Uracil transport in via proton symport, encoded by WP_027191763.1.
- H+ [extracellular space] + Urate [extracellular space] <=> H+ [cytosol] + Urate [cytosol]. Urate permease, no gene assigned.
- ATP [cytosol] + H2O [cytosol] + L-Valine [extracellular space] => ADP [cytosol] + H+ [cytosol] + Phosphate [cytosol] + L-Valine [cytosol]. L-valine transport via ABC system, encoded by WP_027192612.1 and WP_027192613.1 and WP_027192614.1 and WP_027192615.1 and WP_027192616.1.
- Zinc [cytosol] + H+ [extracellular space] + Potassium [extracellular space] => H+ [cytosol] + Potassium [cytosol] + Zinc [extracellular space]. Zinc transport out via antiport, encoded by WP_051272673.1.
- ATP [cytosol] + H2O [cytosol] + D-Ribose [extracellular space] => ADP [cytosol] + H+ [cytosol] + Phosphate [cytosol] + D-Ribose [cytosol]. D-ribose transport via ABC system (EC 3.6.3.17), encoded by WP_027190886.1 and WP_027190887.1 and WP_051272237.1.
- ATP [cytosol] + H2O [cytosol] + D-Ribose [cytosol] => ADP [cytosol] + H+ [cytosol] + Phosphate [cytosol] + D-Ribose [extracellular space]. D ribose transport out via ABC system, no gene assigned.